# CD160
Organism: Callithrix jacchus

Receptors in cell-cell communication lists:
- TNFRSF14: listed by ConnectomeDB2025; inferred from the human pair; PMID 18193050, 21959263